One subsystem of Path2Models BMID000000140639, a genome-scale metabolic model of Entamoeba dispar (strain ATCC PRA-260 / SAW760): 1 reaction and 1 gene.
The model assigns no subsystems; reactions are grouped by the KEGG pathway of their KEGG reaction, so a group may be only a fragment of its pathway. Arrows are two-way because the pipeline did not curate directions.

1. acetaldehyde:NAD+ oxidoreductase (CoA-acetylating), EC 1.2.1.10
   H(+) + NADH(2-) + acetyl-CoA(4-) <-> CoA + acetaldehyde + NAD(+)  (intracellular)
   Genes: EDI_342050
   KEGG R00228

Subsystem: Benzoate degradation